Organism: Paracoccus gahaiensis. Proteins placed by automatic annotation (unreviewed entries).

Sub-pathway: IMP from 5-formamido-1-(5-phospho-D-ribosyl)imidazole-4-carboxamide
Step 1 of 1: IMP cyclohydrolase (EC 3.5.4.10); phosphoribosylaminoimidazolecarboxamide formyltransferase (EC 2.1.2.3). Genes: purH (FA743_08620, A0A4U0RAN1)
  IMP + H2O = 5-formamido-1-(5-phospho-D-ribosyl)imidazole-4-carboxamide [RHEA:18445]
  (6R)-10-formyltetrahydrofolate + 5-amino-1-(5-phospho-beta-D-ribosyl)imidazole-4-carboxamide = 5-formamido-1-(5-phospho-D-ribosyl)imidazole-4-carboxamide + (6S)-5,6,7,8-tetrahydrofolate [RHEA:22192]

Sub-pathway: N(1)-(5-phospho-D-ribosyl)glycinamide from 5-phospho-alpha-D-ribose 1-diphosphate
Step 1 of 2: amidophosphoribosyltransferase (EC 2.4.2.14). Genes: purF (FA743_01530, A0A4U0RGR8)
  5-phospho-beta-D-ribosylamine + L-glutamate + diphosphate = 5-phospho-alpha-D-ribose 1-diphosphate + L-glutamine + H2O [RHEA:14905]
Step 2 of 2: phosphoribosylamine--glycine ligase (EC 6.3.4.13). Genes: purD (FA743_04965, A0A4U0RWZ1)
  5-phospho-beta-D-ribosylamine + glycine + ATP = N(1)-(5-phospho-beta-D-ribosyl)glycinamide + ADP + phosphate + H(+) [RHEA:17453]

Sub-pathway: N(2)-formyl-N(1)-(5-phospho-D-ribosyl)glycinamide from N(1)-(5-phospho-D-ribosyl)glycinamide (10-formyl THF route)
Step 1 of 1: phosphoribosylglycinamide formyltransferase 1 (EC 2.1.2.2). Genes: purN (FA743_09815, A0A4U0R9L9)
  N(1)-(5-phospho-beta-D-ribosyl)glycinamide + (6R)-10-formyltetrahydrofolate = N(2)-formyl-N(1)-(5-phospho-beta-D-ribosyl)glycinamide + (6S)-5,6,7,8-tetrahydrofolate + H(+) [RHEA:15053]

Sub-pathway: 5-amino-1-(5-phospho-D-ribosyl)imidazole from N(2)-formyl-N(1)-(5-phospho-D-ribosyl)glycinamide
Step 1 of 2: phosphoribosylformylglycinamidine synthase (EC 6.3.5.3). Genes: purL (FA743_00500, A0A4U0RGJ2), purS (FA743_18355, A0A4V5MUT9)
  N(2)-formyl-N(1)-(5-phospho-beta-D-ribosyl)glycinamide + L-glutamine + ATP + H2O = 2-formamido-N(1)-(5-O-phospho-beta-D-ribosyl)acetamidine + L-glutamate + ADP + phosphate + H(+) [RHEA:17129]
Step 1 of 2: phosphoribosylformylglycinamidine synthase (EC 6.3.5.3); glutaminase (EC 3.5.1.2). Genes: purQ (FA743_13735, A0A4U0R7G2)
  N(2)-formyl-N(1)-(5-phospho-beta-D-ribosyl)glycinamide + L-glutamine + ATP + H2O = 2-formamido-N(1)-(5-O-phospho-beta-D-ribosyl)acetamidine + L-glutamate + ADP + phosphate + H(+) [RHEA:17129]
  L-glutamine + H2O = L-glutamate + NH4(+) [RHEA:15889]
Step 2 of 2: phosphoribosylformylglycinamidine cyclo-ligase (EC 6.3.3.1). Genes: purM (FA743_09820, A0A4U0RA90)
  2-formamido-N(1)-(5-O-phospho-beta-D-ribosyl)acetamidine + ATP = 5-amino-1-(5-phospho-beta-D-ribosyl)imidazole + ADP + phosphate + H(+) [RHEA:23032]

Sub-pathway: 5-amino-1-(5-phospho-D-ribosyl)imidazole-4-carboxylate from 5-amino-1-(5-phospho-D-ribosyl)imidazole (N5-CAIR route)
Step 1 of 2: 5-(carboxyamino)imidazole ribonucleotide synthase (EC 6.3.4.18). Genes: purK (FA743_01540, A0A4U0S006)
  5-amino-1-(5-phospho-beta-D-ribosyl)imidazole + hydrogencarbonate + ATP = 5-carboxyamino-1-(5-phospho-D-ribosyl)imidazole + ADP + phosphate + 2 H(+) [RHEA:19317]
Step 2 of 2: 5-(carboxyamino)imidazole ribonucleotide mutase (EC 5.4.99.18). Genes: purE (FA743_01545, A0A4U0RF81)
  5-carboxyamino-1-(5-phospho-D-ribosyl)imidazole + H(+) = 5-amino-1-(5-phospho-D-ribosyl)imidazole-4-carboxylate [RHEA:13193]

Sub-pathway: 5-amino-1-(5-phospho-D-ribosyl)imidazole-4-carboxamide from 5-amino-1-(5-phospho-D-ribosyl)imidazole-4-carboxylate
Step 1 of 2: phosphoribosylaminoimidazolesuccinocarboxamide synthase (EC 6.3.2.6). Genes: purC (FA743_18350, A0A4U0R4A6)
  5-amino-1-(5-phospho-D-ribosyl)imidazole-4-carboxylate + L-aspartate + ATP = (2S)-2-[5-amino-1-(5-phospho-beta-D-ribosyl)imidazole-4-carboxamido]succinate + ADP + phosphate + 2 H(+) [RHEA:22628]
Step 2 of 2: adenylosuccinate lyase (EC 4.3.2.2). Genes: FA743_10560 (A0A4V5MVF0)
  (2S)-2-[5-amino-1-(5-phospho-beta-D-ribosyl)imidazole-4-carboxamido]succinate = 5-amino-1-(5-phospho-beta-D-ribosyl)imidazole-4-carboxamide + fumarate [RHEA:23920]
  N(6)-(1,2-dicarboxyethyl)-AMP = fumarate + AMP [RHEA:16853]

Sub-pathway: formate from 10-formyl-5,6,7,8-tetrahydrofolate
Step 1 of 1: formyltetrahydrofolate deformylase (EC 3.5.1.10). Genes: purU (FA743_13825, A0A4U0R6S1), purU (FA743_11255, A0A4U0R8H4)
  (6R)-10-formyltetrahydrofolate + H2O = (6S)-5,6,7,8-tetrahydrofolate + formate + H(+) [RHEA:19833]

Pathway: IMP biosynthesis via de novo pathway (purine metabolism) in Paracoccus gahaiensis.
